EMBL GEMs Acuticoccus yangtzensis JL1095: Vitamins and Cofactor Biosynthesis
Organism: Acuticoccus yangtzensis JL1095
5 reactions and 5 genes.
The model file names no subsystems; reactions are grouped by the subsystem or pathway that their identifiers have in BiGG, VMH, KEGG or MetaCyc, so a group may be only a fragment of its pathway.

- Coenzyme A + H2O → 2 H+ + Pantetheine 4'-phosphate + Adenosine 3',5'-bisphosphate in the cytosol. Acyl Carrier Protein Synthase (EC 3.6.1.-), encoded by WP_075219379.1.
- Flavin adenine dinucleotide reduced + H+ + 5,10-Methylenetetrahydrofolate → 5-Methyltetrahydrofolate + Flavin adenine dinucleotide oxidized in the cytosol. 5,10-methylenetetrahydrofolate reductase (FADH2) (EC 1.7.99.5), encoded by WP_075219419.1.
- D-4'-Phosphopantothenate + CTP + L-Cysteine → N-((R)-4-Phosphopantothenoyl)-L-cysteine + CDP + H+ + Phosphate in the cytosol. Phosphopantothenate-cysteine ligase (EC 6.3.2.5), encoded by WP_075220580.1.
- 2 S-Adenosyl-L-methionine + Coproporphyrinogen III + 2 Nicotinamide adenine dinucleotide phosphate - reduced + 2 Ferredoxin (oxidized form 4:2) → 2 CO2 + 2 5'-Deoxyadenosine + 2 H+ + 2 L-Methionine + 2 Nicotinamide adenine dinucleotide phosphate + Protoporphyrinogen IX + 2 Ferredoxin (reduced form 4:2) in the cytosol. Oxygen Independent coproporphyrinogen-III oxidase, encoded by WP_075220666.1.
- 2-C-methyl-D-erythritol 2,4-cyclodiphosphate + H+ + Ferredoxin (reduced form 4:2) → 1-hydroxy-2-methyl-2-(E)-butenyl 4-diphosphate + H2O + Ferredoxin (oxidized form 4:2) in the cytosol. 2C-methyl-D-erythritol 2,4 cyclodiphosphate dehydratase, encoded by WP_075220541.1.